Proline degradation in Neisseria meningitidis MC58

Genome GCF_000008805.1 (Betaproteobacteria); 2 of 2 orthologous groups present.

- AdhE, Succinate-semialdehyde dehydrogenase (COG1012; EC 1.2.1.16): NMB_RS07015 (WP_002222345.1, 447 aa), NMB_RS07725 (WP_002225085.1, 477 aa), NMB_RS10235 (WP_002225842.1, 480 aa)
- PutA, Proline dehydrogenase (COG0506; EC 1.5.5.2): NMB_RS02100 (WP_002224912.1, 1201 aa)
